RNA biosynthesis > RNA polymerase II-dependent transcription > transcription co-activation > MEDIATOR complex > regulatory kinase module
Lactuca sativa, MapMan bin assignment (PLAZA 5.0)

Identifier: 15.3.4.4.4
Parent bin: RNA biosynthesis > RNA polymerase II-dependent transcription > transcription co-activation > MEDIATOR complex
Child terms with annotated genes: RNA biosynthesis > RNA polymerase II-dependent transcription > transcription co-activation > MEDIATOR complex > regulatory kinase module > component MED12 (1); RNA biosynthesis > RNA polymerase II-dependent transcription > transcription co-activation > MEDIATOR complex > regulatory kinase module > component MED13 (1); RNA biosynthesis > RNA polymerase II-dependent transcription > transcription co-activation > MEDIATOR complex > regulatory kinase module > component CDK8 (1); RNA biosynthesis > RNA polymerase II-dependent transcription > transcription co-activation > MEDIATOR complex > regulatory kinase module > component CycC (2)

RNA biosynthesis > RNA polymerase II-dependent transcription > transcription co-activation > MEDIATOR complex > regulatory kinase module > component MED12 (1):
Lsat_1_v5_gn_3_137161

RNA biosynthesis > RNA polymerase II-dependent transcription > transcription co-activation > MEDIATOR complex > regulatory kinase module > component MED13 (1):
Lsat_1_v5_gn_6_53100

RNA biosynthesis > RNA polymerase II-dependent transcription > transcription co-activation > MEDIATOR complex > regulatory kinase module > component CDK8 (1):
Lsat_1_v5_gn_5_68981

RNA biosynthesis > RNA polymerase II-dependent transcription > transcription co-activation > MEDIATOR complex > regulatory kinase module > component CycC (2):
- Lsat_1_v5_gn_3_115720
- Lsat_1_v5_gn_5_177641
